Asparagine biosynthesis III

Organism: Triticum turgidum
Source: Plant Reactome R-TTU-1119354; GO: L-asparagine biosynthetic process (GO:0070981)

Inferred computationally, by protein orthology, from the curated rice pathway; names of forms and residue numbers follow that pathway's proteins.

Parent pathway: Amino acid biosynthesis

Steps (the source gives no order):

Step 1. Formation of L-Asn catalyzed by asparagine synthase
Inputs: L-Gln + L-Asp + ATP + H2O
Outputs: PPi + L-Glu + L-Asn + AMP
Takes place in: cytosol
Catalyst: Homologues of asparagine synthetase, asparagine synthase (glutamine-hydrolyzing) activity (EC 6.3.5.4)
Where:
  L-Gln = L-glutamine zwitterion
  L-Asp = L-aspartate(1-)
  L-Glu = L-glutamate(1-)
  L-Asn = L-asparagine zwitterion
  Homologues of asparagine synthetase = any of TRITD1Av1G222870, TRITD1Av1G215640, TRITD1Bv1G220260, TRITD1Bv1G207110
Follows, from another pathway: Aspartate aminotransferase (in Aspartate biosynthesis I)

Step 2. Aspartate--ammonia ligase
Inputs: L-Asp + NH3 + ATP
Outputs: PPi + L-Asn + AMP
Takes place in: cytosol
Catalyst: Homologues of asparagine synthetase, aspartate-ammonia ligase activity (EC 6.3.1.1)

Participating genes (4): TRITD1Av1G215640, TRITD1Av1G222870, TRITD1Bv1G207110, TRITD1Bv1G220260